UDP-alpha-D-glucuronate biosynthesis in Caballeronia insecticola

Class: Nucleotide-sugar biosynthesis. Proteins placed by automatic annotation (unreviewed entries).

Sub-pathway: UDP-alpha-D-glucuronate from UDP-alpha-D-glucose
Step 1 of 1: UDP-glucose 6-dehydrogenase (EC 1.1.1.22). Genes: BRPE64_ACDS20620 (R4WXM5), BRPE64_DCDS10840 (R4X132)
  UDP-alpha-D-glucose + 2 NAD(+) + H2O = UDP-alpha-D-glucuronate + 2 NADH + 3 H(+) [RHEA:23596]
